A KEGG organism pathway
Organism: Empedobacter stercoris (Prokaryotes > Bacteria > Bacteroidota > Empedobacter)
The steps and any description are KEGG's general ones. This genome's genes are matched to them by orthology.

Reaction sequence 1
Step 1: Pyruvate + Thiamin diphosphate => 2-(alpha-Hydroxyethyl)thiamine diphosphate. Pyruvate + Thiamin diphosphate <=> 2-(alpha-Hydroxyethyl)thiamine diphosphate + CO2 (R00014, EC 1.2.4.1). Catalysed by pyruvate dehydrogenase E1 component subunit alpha: pdhA (HNV03_00820); pyruvate dehydrogenase E1 component subunit beta: HNV03_10770.
Step 2: 2-(alpha-Hydroxyethyl)thiamine diphosphate + Enzyme N6-(lipoyl)lysine <=> [Dihydrolipoyllysine-residue acetyltransferase] S-acetyldihydrolipoyllysine + Thiamin diphosphate (R03270, EC 1.2.4.1). Catalysed by pyruvate dehydrogenase E1 component subunit alpha: pdhA; pyruvate dehydrogenase E1 component subunit beta: HNV03_10770.
Step 3: [Dihydrolipoyllysine-residue acetyltransferase] S-acetyldihydrolipoyllysine <=> Acetyl-CoA + Enzyme N6-(dihydrolipoyl)lysine. Acetyl-CoA + Enzyme N6-(dihydrolipoyl)lysine <=> CoA + [Dihydrolipoyllysine-residue acetyltransferase] S-acetyldihydrolipoyllysine (R02569, EC 2.3.1.12). Catalysed by pyruvate dehydrogenase E2 component (dihydrolipoyllysine-residue acetyltransferase): HNV03_00825.
- Alternative to steps 1-3: Pyruvate => Acetyl-CoA. Pyruvate + CoA + NAD+ <=> Acetyl-CoA + CO2 + NADH + H+ (R00209, EC 1.2.1.104). Catalysed by pyruvate dehydrogenase E1 component subunit alpha: pdhA; pyruvate dehydrogenase E1 component subunit beta: HNV03_10770; dihydrolipoyl dehydrogenase: lpdA (HNV03_03860), lpdA (HNV03_04460); pyruvate dehydrogenase E2 component (dihydrolipoyllysine-residue acetyltransferase): HNV03_00825.
Step 4: Enzyme N6-(dihydrolipoyl)lysine <=> Enzyme N6-(lipoyl)lysine. Enzyme N6-(dihydrolipoyl)lysine + NAD+ <=> Enzyme N6-(lipoyl)lysine + NADH + H+ (R07618, EC 1.8.1.4). Catalysed by dihydrolipoyl dehydrogenase: lpdA.

Further reactions
- (S)-Malate <=> Pyruvate + CO2. (S)-Malate + NADP+ <=> Pyruvate + CO2 + NADPH + H+ (R00216, EC 1.1.1.40). Catalysed by malate dehydrogenase (oxaloacetate-decarboxylating)(NADP+): HNV03_00670.
- Phosphoenolpyruvate => Pyruvate. ATP + Pyruvate <=> ADP + Phosphoenolpyruvate (R00200, EC 2.7.1.40). Catalysed by pyruvate kinase: pyk (HNV03_12165).
- Acetate <=> Acetyl adenylate. ATP + Acetate <=> Diphosphate + Acetyl adenylate (R00316, EC 6.2.1.1). Catalysed by acetyl-CoA synthetase: acs (HNV03_08065).
- Acetyl adenylate <=> Acetyl-CoA. Acetyl adenylate + CoA <=> AMP + Acetyl-CoA (R00236, EC 6.2.1.1). Catalysed by acetyl-CoA synthetase: acs.
- Acetyl-CoA => Acetoacetyl-CoA. 2 Acetyl-CoA <=> CoA + Acetoacetyl-CoA (R00238, EC 2.3.1.9). Catalysed by acetyl-CoA C-acetyltransferase: HNV03_02435.
- Acetyl-CoA => (S)-Malate. (S)-Malate + CoA <=> Acetyl-CoA + H2O + Glyoxylate (R00472, EC 2.3.3.9). Catalysed by malate synthase: aceB (HNV03_03935).
- Acetate <=> Acetyl-CoA. Succinyl-CoA + Acetate <=> Acetyl-CoA + Succinate (R10343, EC 2.8.3.18). Catalysed by succinyl-CoA:acetate CoA-transferase: HNV03_02250.
- Acetyl-CoA => Malonyl-CoA. ATP + Acetyl-CoA + HCO3- <=> ADP + Orthophosphate + Malonyl-CoA (R00742, EC 6.4.1.2). Catalysed by acetyl-CoA carboxylase, biotin carboxylase subunit: accC (HNV03_08190); acetyl-CoA carboxylase carboxyl transferase subunit alpha: HNV03_02430; acetyl-CoA carboxylase carboxyl transferase subunit beta: accD (HNV03_08830); acetyl-CoA carboxylase biotin carboxyl carrier protein: accB (HNV03_08185).
- Acetyl-CoA => alpha-Isopropylmalate. alpha-Isopropylmalate + CoA <=> Acetyl-CoA + 3-Methyl-2-oxobutanoic acid + H2O (R01213, EC 2.3.3.13). Catalysed by 2-isopropylmalate synthase: HNV03_00910.
- Oxaloacetate <=> Phosphoenolpyruvate. ATP + Oxaloacetate <=> ADP + Phosphoenolpyruvate + CO2 (R00341, EC 4.1.1.49). Catalysed by phosphoenolpyruvate carboxykinase (ATP): pckA (HNV03_12140).
- Phosphoenolpyruvate => Pyruvate. Nucleoside triphosphate + Pyruvate <=> NDP + Phosphoenolpyruvate (R02320, EC 2.7.1.40). Catalysed by pyruvate kinase: pyk.
- (S)-Malate <=> Fumarate. (S)-Malate <=> Fumarate + H2O (R01082, EC 4.2.1.2). Catalysed by fumarate hydratase, class II: fumC (HNV03_05405).
- (S)-Malate <=> Oxaloacetate. (S)-Malate + FAD <=> Oxaloacetate + FADH2 (R01257, EC 1.1.5.4). Catalysed by malate dehydrogenase (quinone): mqo (HNV03_00895).
- Ethanol <=> Acetaldehyde. Ethanol + NADP+ <=> Acetaldehyde + NADPH + H+ (R00746, EC 1.1.1.2). Catalysed by alcohol dehydrogenase (NADP+): HNV03_11270.
- Acetaldehyde <=> Acetate. Acetaldehyde + NAD+ + H2O <=> Acetate + NADH + H+ (R00710, EC 1.2.1.3). Catalysed by aldehyde dehydrogenase (NAD+): HNV03_04770.
- Acetaldehyde <=> Acetate. Acetaldehyde + NADP+ + H2O <=> Acetate + NADPH + H+ (R00711, EC 1.2.1.-). Catalysed by aldehyde dehydrogenase: HNV03_10990.
- (R)-Lactaldehyde <=> Methylglyoxal. (R)-Lactaldehyde + NAD+ <=> Methylglyoxal + NADH + H+ (R02527, EC 1.1.1.79). Catalysed by glyoxylate/hydroxypyruvate reductase: HNV03_03745.

Other genes on the map
- HNV03_01555: MBL fold metallo-hydrolase
- HNV03_07570: MBL fold metallo-hydrolase

The pathway described above: Pyruvate metabolism - Empedobacter stercoris
KEGG pathway este00620
Class: Metabolism > Carbohydrate metabolism

Modules complete in this genome
- Pyruvate oxidation, pyruvate => acetyl-CoA (M00307)
